# Ribosome - Gloeobacter kilaueensis
KEGG pathway glj03010
Organism: Gloeobacter kilaueensis (Prokaryotes > Bacteria > Cyanobacteriota > Gloeobacter)
Derived from the reference map by orthology, which does not show that the pathway is active here.
Class: Genetic Information Processing > Translation

[Genes]
* rpsA (GKIL_1108): 30S ribosomal protein S1 [K02945]
* rpsB (GKIL_2894): 30S ribosomal protein S2 [K02967]
* rpsC (GKIL_2637): 30S ribosomal protein S3 [K02982]
* rpsD (GKIL_1921): 30S ribosomal protein S4 [K02986]
* rpsE (GKIL_2626): 30S ribosomal protein S5 [K02988]
* rpsF (GKIL_0251): 30S ribosomal protein S6 [K02990]
* rpsG (GKIL_2642): 30S ribosomal protein S7 [K02992]
* rpsH (GKIL_2629): 30S ribosomal protein S8 [K02994]
* rpsI (GKIL_2206): 30S ribosomal protein S9 [K02996]
* rpsJ (GKIL_2645): 30S ribosomal protein S10 [K02946]
* rpsK (GKIL_1922): 30S ribosomal protein S11 [K02948]
* rpsL (GKIL_2641): 30S ribosomal protein S12 [K02950]
* rpsM (GKIL_1923): 30S ribosomal protein S13 [K02952]
* rpsN (GKIL_2630): 30S ribosomal protein S14 [K02954]
* rpsO (GKIL_4188): 30S ribosomal protein S15 [K02956]
* rpsP (GKIL_0775): 30S ribosomal protein S16 [K02959]
* rpsQ (GKIL_2634): 30S ribosomal protein S17 [K02961]
* rpsR (GKIL_3430): 30S ribosomal protein S18 [K02963]
* rpsR (GKIL_1035): 30S ribosomal protein S18 [K02963]
* rpsS (GKIL_2265): 30S ribosomal protein S19 [K02965]
* rpsT (GKIL_3130): 30S ribosomal protein S20 [K02968]
* rpsU (GKIL_0777): 30S ribosomal protein S21 [K02970]
* rpsU (GKIL_1050): 30S ribosomal protein S21 [K02970]
* rplA (GKIL_1950): 50S ribosomal protein L1 [K02863]
* rplB (GKIL_2266): 50S ribosomal protein L2 [K02886]
* rplC (GKIL_0060): 50S ribosomal protein L3 [K02906]
* rplD (GKIL_0061): 50S ribosomal protein L4 [K02926]
* rplE (GKIL_2631): 50S ribosomal protein L5 [K02931]
* rplF (GKIL_2628): 50S ribosomal protein L6 [K02933]
* rplL (GKIL_1952): 50S ribosomal protein L7/L12 [K02935]
* rplI (GKIL_3577): 50S ribosomal protein L9 [K02939]
* rplJ (GKIL_1951): 50S ribosomal protein L10 [K02864]
* rplK (GKIL_1949): 50S ribosomal protein L11 [K02867]
* rplM (GKIL_2205): 50S ribosomal protein L13 [K02871]
* rplN (GKIL_2633): 50S ribosomal protein L14 [K02874]
* rplO (GKIL_2625): 50S ribosomal protein L15 [K02876]
* rplP (GKIL_2636): 50S ribosomal protein L16 [K02878]
* rplQ (GKIL_1919): 50S ribosomal protein L17 [K02879]
* rplR (GKIL_2627): 50S ribosomal protein L18 [K02881]
* rplS (GKIL_0762): 50S ribosomal protein L19 [K02884]
* rplT (GKIL_4271): 50S ribosomal protein L20 [K02887]
* rplU (GKIL_0759): 50S ribosomal protein L21 [K02888]
* rplV (GKIL_2638): 50S ribosomal protein L22 [K02890]
* rplW (GKIL_0062): 50S ribosomal protein L23 [K02892]
* rplX (GKIL_2632): 50S ribosomal protein L24 [K02895]
* GKIL_1039: 50S ribosomal protein L25/general stress protein Ctc [K02897]
* rplY (GKIL_0613): 50S ribosomal protein L25/general stress protein Ctc [K02897]
* rpmA (GKIL_0758): 50S ribosomal protein L27 [K02899]
* rpmB (GKIL_2515): 50S ribosomal protein L28 [K02902]
* rpmC (GKIL_2635): 50S ribosomal protein L29 [K02904]
* rpmE (GKIL_2207): 50S ribosomal protein L31 [K02909]
* rpmF (GKIL_0747): 50S ribosomal protein L32 [K02911]
* rpmG (GKIL_3431): 50S ribosomal protein L33 [K02913]
* GKIL_1034: 50S ribosomal protein L33 [K02913]
* GKIL_4508: 50S ribosomal protein L34 [K02914]
* rpmI (GKIL_4272): 50S ribosomal protein L35 [K02916]
* rpmJ (GKIL_1924): 50S ribosomal protein L36 [K02919]
* GKIL_R038: 16S ribosomal RNA [K01977]
* GKIL_R035: 23S ribosomal RNA [K01980]
* GKIL_R034: 5S ribosomal RNA [K01985]
